EMBL GEMs Alteribacillus bidgolensis P4B CCM 7963 CECT 7998 DSM 25260 IBRC M 10614 KCTC 13821: Purine and Pyrimidine Biosynthesis
Organism: Alteribacillus bidgolensis P4B CCM 7963 CECT 7998 DSM 25260 IBRC M 10614 KCTC 13821
17 reactions and 21 genes.
The model file names no subsystems; reactions are grouped by the subsystem or pathway that their identifiers have in BiGG, VMH, KEGG or MetaCyc, so a group may be only a fragment of its pathway.

- L-Aspartate + GTP + IMP -> N6-(1,2-Dicarboxyethyl)-AMP + GDP + 2 H+ + Phosphate in the cytosol. Adenylosuccinate synthase (EC 6.3.4.4), encoded by WP_091586377.1.
- N6-(1,2-Dicarboxyethyl)-AMP <-> AMP + Fumarate in the cytosol. Adenylsuccinate lyase (EC 4.3.2.2), encoded by WP_091585601.1.
- (S)-2-[5-Amino-1-(5-phospho-D-ribosyl)imidazole-4-carboxamido]succinate <-> 5-Amino-1-(5-Phospho-D-ribosyl)imidazole-4-carboxamide + Fumarate in the cytosol. Adenylosuccinate lyase (EC 4.3.2.2), encoded by WP_091585601.1.
- 10-Formyltetrahydrofolate + 5-Amino-1-(5-Phospho-D-ribosyl)imidazole-4-carboxamide <-> 5-Formamido-1-(5-phospho-D-ribosyl)imidazole-4-carboxamide + 5,6,7,8-Tetrahydrofolate in the cytosol. Phosphoribosylaminoimidazolecarboxamide formyltransferase (EC 2.1.2.3), encoded by WP_091585616.1.
- 10-Formyltetrahydrofolate + N1-(5-Phospho-D-ribosyl)glycinamide <-> N2-Formyl-N1-(5-phospho-D-ribosyl)glycinamide + H+ + 5,6,7,8-Tetrahydrofolate in the cytosol. Phosphoribosylglycinamide formyltransferase (EC 2.1.2.2), encoded by WP_091585614.1.
- L-Aspartate + Carbamoyl phosphate -> N-Carbamoyl-L-aspartate + H+ + Phosphate in the cytosol. Aspartate carbamoyltransferase (EC 2.1.3.2), encoded by WP_091583215.1.
- (S)-Dihydroorotate + H2O <-> N-Carbamoyl-L-aspartate + H+ in the cytosol. Dihydroorotase (EC 3.5.2.3), encoded by WP_091582911.1.
- ATP + L-Glutamine + H2O + UTP -> ADP + CTP + L-Glutamate + 2 H+ + Phosphate in the cytosol. CTP synthase (glutamine) (EC 6.3.4.2), encoded by WP_091586132.1 or WP_091586539.1.
- (S)-Dihydroorotate + O2 -> Hydrogen peroxide + Orotate in the cytosol. Dihydoorotic acid dehydrogenase  irreversible (EC 1.3.99.11), encoded by WP_091582918.1 and WP_091582921.1.
- Orotidine 5'-phosphate + Diphosphate <-> Orotate + 5-Phospho-alpha-D-ribose 1-diphosphate in the cytosol. Orotate phosphoribosyltransferase (EC 2.4.2.10), encoded by WP_091582926.1.
- L-Glutamine + H2O + 5-Phospho-alpha-D-ribose 1-diphosphate -> L-Glutamate + Diphosphate + 5-Phospho-beta-D-ribosylamine in the cytosol. Glutamine phosphoribosyldiphosphate amidotransferase (EC 2.4.2.14), encoded by WP_091585611.1.
- ATP + Glycine + 5-Phospho-beta-D-ribosylamine <-> ADP + N1-(5-Phospho-D-ribosyl)glycinamide + H+ + Phosphate in the cytosol. Phosphoribosylglycinamide synthase (EC 6.3.4.13), encoded by WP_091585618.1.
- H2O + IMP + NAD+ -> H+ + NADH + Xanthosine 5'-phosphate in the cytosol. IMP dehydrogenase (EC 1.1.1.205), encoded by WP_091582738.1 or WP_091586320.1 or WP_091588087.1.
- ATP + L-Glutamine + H2O + Xanthosine 5'-phosphate -> AMP + L-Glutamate + GMP + 2 H+ + Diphosphate in the cytosol. GMP synthase (EC 6.3.5.2), encoded by WP_091585583.1 or WP_091586979.1.
- DATP + GMP <-> DADP + GDP in the cytosol. Guanylate kinase  GMPdATP (EC 2.7.4.8), encoded by WP_091582943.1.
- H+ + Orotidine 5'-phosphate -> CO2 + UMP in the cytosol. Orotidine-5'-phosphate decarboxylase (EC 4.1.1.23), encoded by WP_091582924.1.
- 5-amino-1-(5-phospho-D-ribosyl)imidazole-4-carboxylate + L-Aspartate + ATP -> (S)-2-[5-Amino-1-(5-phospho-D-ribosyl)imidazole-4-carboxamido]succinate + ADP + H+ + Phosphate in the cytosol. Phosphoribosylaminoimidazolesuccinocarboxamide synthase (EC 6.3.2.6), encoded by WP_091585603.1.